MapMan bin: Phytohormone action > ethylene
Species: Capsicum annuum
Database: MapMan bin assignment (PLAZA 5.0)
Identifier: 11.5
Parent bin: Phytohormone action
Child terms with annotated genes: Phytohormone action > ethylene > biosynthesis (20); Phytohormone action > ethylene > perception and signal transduction (32)

Phytohormone action > ethylene > biosynthesis (20):
CAN.G1014.55, CAN.G123.5, CAN.G1241.12, CAN.G1343.15, CAN.G1541.3, CAN.G2153.1, CAN.G283.5, CAN.G290.27, CAN.G380.9, CAN.G385.12, CAN.G416.8, CAN.G526.13, CAN.G532.35, CAN.G532.36, CAN.G562.7, CAN.G569.1, CAN.G602.3, CAN.G78.126, CAN.G784.1, CAN.G99.13

Phytohormone action > ethylene > perception and signal transduction (32):
- CAN.G344.3
- CAN.G65.222
- CAN.G793.1
- CAN.G836.4
- CAN.G1550.1
- CAN.G383.8
- CAN.G65.223
- CAN.G442.2
- CAN.G134.44
- CAN.G1003.9
- CAN.G363.21
- CAN.G824.28
- CAN.G1190.24
- CAN.G374.1
- CAN.G551.86
- CAN.G1969.1
- CAN.G1099.4
- CAN.G363.9
- CAN.G1126.42
- CAN.G864.1
- CAN.G403.16
- CAN.G1256.8
- CAN.G92.30
- CAN.G388.64
- CAN.G1465.3
- CAN.G1230.8
- CAN.G408.7
- CAN.G862.61
- CAN.G24739.1
- CAN.G1577.4
- CAN.G6.8
- CAN.G388.63
